Target: Zc3h18
Organism: Mus musculus (translated from human by orthology)
Evidence: text mining, prediction, high-throughput screens or automatic expansion of pathway diagrams; not curated as such by hand
Identifier: G3X8T2

Text-mined or predicted regulation:
1. Transcription factors without a cited paper, each regulates transcription of Zc3h18: Bhlhe22, Bhlhe40, Elf1, Hsf1, Nfkb2, Nr2f1, Srebf1, Tfdp1, Thap1 [ReMap, DoRothEA confidence D]; Cebpa, Ctcf, E2f1, Esr1, Foxa1, Gata3, Hnf4a, Sox2, Tfap2c [PAZAR, DoRothEA confidence D]; E2f4 [ARACNe-GTEx, PAZAR, DoRothEA confidence D]; Egr1 [ENCODE-proximal, JASPAR, PAZAR, DoRothEA confidence C]; Mitf [HOCOMOCO, JASPAR, PAZAR, DoRothEA confidence C]; Nfkb1 [ARACNe-GTEx, ReMap, DoRothEA confidence C]; Usf1 [ENCODE-proximal]; Usf2 [HOCOMOCO, JASPAR, ReMap, DoRothEA confidence C]; Znf263 [ARACNe-GTEx, PAZAR, ReMap, DoRothEA confidence B]